Organism: Tripterygium wilfordii
Source: MapMan bin assignment (PLAZA 5.0)

Adenosine (8):
TWI75G1457, TWI39G1086, TWI79G0312, TWI60G1445, TWI74G0602, TWI14G0968, TWI77G0073, TWI74G0304

N6-methyladenosine reading (13):
TWI09G1009 TWI18G1455 TWI34G0163 TWI34G1177 TWI53G0549 TWI53G1052 TWI59G0635 TWI60G1249 TWI63G0519 TWI74G0937 TWI75G0436 TWI75G1198 TWI77G0882

N6-methyladenosine demethylation (7):
TWI73G0572, TWI23G1190, TWI23G1197, TWI59G0748, TWI79G0578, TWI53G0573, TWI09G0155

N6-methylated AMP degradation (1):
TWI38G1065

MapMan bin: RNA processing > RNA modification > mRNA methylation
Identifier: 16.5.8
Parent bin: RNA processing > RNA modification
Child terms with annotated genes: RNA processing > RNA modification > mRNA methylation > adenosine N6-methylation (8); RNA processing > RNA modification > mRNA methylation > N6-methyladenosine methylation reading (13); RNA processing > RNA modification > mRNA methylation > N6-methyladenosine demethylation (7); RNA processing > RNA modification > mRNA methylation > N6-methylated AMP degradation (1)
